Organism: Paracoccus denitrificans PD1222. Proteins placed by automatic annotation (unreviewed entries).

Member: 5-amino-6-(D-ribitylamino)uracil--L-tyrosine 4-hydroxyphenyl transferase (EC 2.5.1.147). Genes: Pden_1115 (A1B129)
  5-amino-6-(D-ribitylamino)uracil + L-tyrosine + S-adenosyl-L-methionine = 5-amino-5-(4-hydroxybenzyl)-6-(D-ribitylimino)-5,6-dihydrouracil + 2-iminoacetate + 5'-deoxyadenosine + L-methionine + H(+) [RHEA:55200]
Member: 7,8-didemethyl-8-hydroxy-5-deazariboflavin synthase (EC 4.3.1.32). Genes: Pden_1114 (A1B128)
  5-amino-5-(4-hydroxybenzyl)-6-(D-ribitylimino)-5,6-dihydrouracil + S-adenosyl-L-methionine = 7,8-didemethyl-8-hydroxy-5-deazariboflavin + 5'-deoxyadenosine + L-methionine + NH4(+) + H(+) [RHEA:55204]

Pathway: coenzyme F0 biosynthesis (cofactor biosynthesis) in Paracoccus denitrificans PD1222.
